Ubiquinone biosynthesis in Ornithorhynchus anatinus

Class: Cofactor biosynthesis. Proteins placed by automatic annotation (unreviewed entries).

Member: 4-hydroxybenzoate polyprenyltransferase (EC 2.5.1.39). Genes: COQ2 (F6VV45)
  an all-trans-polyprenyl diphosphate + 4-hydroxybenzoate = a 4-hydroxy-3-(all-trans-polyprenyl)benzoate + diphosphate [RHEA:44504]
  all-trans-decaprenyl diphosphate + 4-hydroxybenzoate = 4-hydroxy-3-(all-trans-decaprenyl)benzoate + diphosphate [RHEA:44564]
  all-trans-nonaprenyl diphosphate + 4-hydroxybenzoate = 4-hydroxy-3-(all-trans-nonaprenyl)benzoate + diphosphate [RHEA:17709]
Member: 4-hydroxybenzoate polyprenyltransferase (EC 2.5.1.39). Genes: UBIAD1 (A0A6I8NAB9)
  all-trans-decaprenyl diphosphate + 4-hydroxybenzoate = 4-hydroxy-3-(all-trans-decaprenyl)benzoate + diphosphate [RHEA:44564]
  menadiol + (2E,6E,10E)-geranylgeranyl diphosphate = menaquinol-4 + diphosphate [RHEA:74083]
Member: 2-methoxy-6-polyprenyl-1,4-benzoquinol methylase (EC 2.1.1.201). Genes: COQ5 (A0A6I8P992)
  2-methoxy-6-(all-trans-decaprenyl)benzene-1,4-diol + S-adenosyl-L-methionine = 5-methoxy-2-methyl-3-(all-trans-decaprenyl)benzene-1,4-diol + S-adenosyl-L-homocysteine + H(+) [RHEA:44764]
Member: 3-demethoxyubiquinol 3-hydroxylase (EC 1.14.99.60). Genes: COQ7 (K7EG75)
  a 5-methoxy-2-methyl-3-(all-trans-polyprenyl)benzene-1,4-diol + AH2 + O2 = a 3-demethylubiquinol + A + H2O [RHEA:50908]
Member: 3-demethylubiquinol 3-O-methyltransferase (EC 2.1.1.64); polyprenyldihydroxybenzoate methyltransferase (EC 2.1.1.114). Genes: COQ3 (A0A6I8PIJ4)
  a 3-demethylubiquinone + S-adenosyl-L-methionine = a ubiquinone + S-adenosyl-L-homocysteine [RHEA:81215]
  3-demethylubiquinol-10 + S-adenosyl-L-methionine = ubiquinol-10 + S-adenosyl-L-homocysteine + H(+) [RHEA:44412]
  3,4-dihydroxy-5-(all-trans-decaprenyl)benzoate + S-adenosyl-L-methionine = 4-hydroxy-3-methoxy-5-(all-trans-decaprenyl)benzoate + S-adenosyl-L-homocysteine + H(+) [RHEA:44492]
Member: polyprenyldihydroxybenzoate methyltransferase (EC 2.1.1.114); 3-demethylubiquinol 3-O-methyltransferase (EC 2.1.1.64). Genes: COQ3 (A0A6I8PJ03)
  a 3-demethylubiquinone + S-adenosyl-L-methionine = a ubiquinone + S-adenosyl-L-homocysteine [RHEA:81215]
  3,4-dihydroxy-5-(all-trans-decaprenyl)benzoate + S-adenosyl-L-methionine = 4-hydroxy-3-methoxy-5-(all-trans-decaprenyl)benzoate + S-adenosyl-L-homocysteine + H(+) [RHEA:44492]
  3-demethylubiquinol-10 + S-adenosyl-L-methionine = ubiquinol-10 + S-adenosyl-L-homocysteine + H(+) [RHEA:44412]
Member: 4-hydroxy-3-polyprenylbenzoate 5-hydroxylase (EC 1.14.15.45); 2-methoxy-6-polyprenylphenol 4-hydroxylase (EC 1.14.15.46). Genes: COQ6 (A0A6I8NBL7)
  4-hydroxy-3-(all-trans-decaprenyl)benzoate + 2 reduced [2Fe-2S]-[ferredoxin] + O2 + 2 H(+) = 3,4-dihydroxy-5-(all-trans-decaprenyl)benzoate + 2 oxidized [2Fe-2S]-[ferredoxin] + H2O [RHEA:81259]
  2-methoxy-6-(all-trans-decaprenyl)phenol + 2 reduced [2Fe-2S]-[ferredoxin] + O2 + 2 H(+) = 2-methoxy-6-(all-trans-decaprenyl)benzene-1,4-diol + 2 oxidized [2Fe-2S]-[ferredoxin] + H2O [RHEA:81295]
Member: 4-hydroxy-3-methoxy-5-polyprenylbenzoate decarboxylase (EC 4.1.1.130). Genes: COQ4 (A0A6I8NU36)
  4-hydroxy-3-methoxy-5-(all-trans-decaprenyl)benzoate + H(+) = 2-methoxy-6-(all-trans-decaprenyl)phenol + CO2 [RHEA:81275]
Member: 2-methoxy-6-polyprenylphenol 4-hydroxylase (EC 1.14.15.46); 4-hydroxy-3-polyprenylbenzoate 5-hydroxylase (EC 1.14.15.45). Genes: COQ6 (A0A6I8N1K5)
  2-methoxy-6-(all-trans-decaprenyl)phenol + 2 reduced [2Fe-2S]-[ferredoxin] + O2 + 2 H(+) = 2-methoxy-6-(all-trans-decaprenyl)benzene-1,4-diol + 2 oxidized [2Fe-2S]-[ferredoxin] + H2O [RHEA:81295]
  4-hydroxy-3-(all-trans-decaprenyl)benzoate + 2 reduced [2Fe-2S]-[ferredoxin] + O2 + 2 H(+) = 3,4-dihydroxy-5-(all-trans-decaprenyl)benzoate + 2 oxidized [2Fe-2S]-[ferredoxin] + H2O [RHEA:81259]
Other members. Genes: COQ8A (F7AD48), COQ9 (F7GBS4)
